Metabolic network metatlas_HumanGEM of Homo sapiens (Human): one group of reactions.

- (MAR11600): ATP [cytoplasm] + H2O [cytoplasm] + 1-Octadeca-Trienoylglycerophosphocholine, Sn1-Lpc (18:3, Delta 6, 9, 12) [cytoplasm] => ADP [cytoplasm] + H+ [cytoplasm] + Pi [cytoplasm] + 1-Octadeca-Trienoylglycerophosphocholine, Sn1-Lpc (18:3, Delta 6, 9, 12) [extracellular region]. Genes: ABCA1 or ABCB4 or ATP10A or ATP8B1 or ATP8B2
- (MAR01861): 2 ATP [peroxisome] + 2 H2O [peroxisome] + taurochenodeoxycholate [peroxisome] => 2 ADP [peroxisome] + 2 H+ [peroxisome] + 2 Pi [peroxisome] + taurochenodeoxycholate [extracellular region]
- (MAR05085): leucine [extracellular region] <=> leucine [cytoplasm]. Genes: (SLC3A2 and SLC7A8) or SLC7A1 or SLC7A2 or SLC7A3 or SLC7A5 or SLC43A1 or SLC43A2 or SLC36A1 or SLC7A7
- (MAR05632): glycine [cytoplasm] + Na+ [extracellular region] + serine [extracellular region] => glycine [extracellular region] + Na+ [cytoplasm] + serine [cytoplasm]. Genes: SLC7A5 or SLC7A6
- (MAR00295): ATP [cytoplasm] + cis-gondoic acid [cytoplasm] + H2O [cytoplasm] => ADP [cytoplasm] + cis-gondoic acid [extracellular region] + H+ [cytoplasm] + Pi [cytoplasm]. Genes: ABCA1
- (MAR09178): etiocholanolone [extracellular region] <=> etiocholanolone [cytoplasm]
- (MAR08921): methanol [endoplasmic reticulum] <=> methanol [cytoplasm]
- (MAR11767): 11-deoxycorticosterone [cytoplasm] + ATP [cytoplasm] + H2O [cytoplasm] => 11-deoxycorticosterone [extracellular region] + ADP [cytoplasm] + H+ [cytoplasm] + Pi [cytoplasm]. Genes: ABCB1
- (MAR07765): SAM [cytoplasm] <=> SAM [nucleus]
- (MAR06263): prostaglandin C1 [extracellular region] <=> prostaglandin C1 [cytoplasm]. Genes: SLC22A10
- (MAR08205): D-galactosyl-N-acylsphingosine [Golgi apparatus] <=> D-galactosyl-N-acylsphingosine [cytoplasm]
- (MAR12364): ATP [cytoplasm] + H2O [cytoplasm] + 3',5'-dihydrodiol-simvastatin-lactone form [cytoplasm] => ADP [cytoplasm] + H+ [cytoplasm] + Pi [cytoplasm] + 3',5'-dihydrodiol-simvastatin-lactone form [extracellular region]
- (MAR12269): ATP [cytoplasm] + H2O [cytoplasm] + Isochenodeoxycholic acid; 3beta,7alpha,12alpha-Trihydroxy-5beta-cholanic acid [cytoplasm] => ADP [cytoplasm] + H+ [cytoplasm] + Pi [cytoplasm] + Isochenodeoxycholic acid; 3beta,7alpha,12alpha-Trihydroxy-5beta-cholanic acid [extracellular region]. Genes: ABCC2 or ABCB11 or ABCC3 or ABCC4
- (MAR08735): H+ [cytoplasm] + 2 Na+ [extracellular region] + serine [extracellular region] => H+ [extracellular region] + 2 Na+ [cytoplasm] + serine [cytoplasm]. Genes: SLC38A5
- (MAR10868): H+ [extracellular region] + Methionyl-Asparaginyl-Tyrosine [extracellular region] <=> H+ [cytoplasm] + Methionyl-Asparaginyl-Tyrosine [cytoplasm]. Genes: SLC15A1 or SLC15A2
- (MAR09744): (4Z,7Z,10Z,13Z,16Z)-DPA [lysosome] => (4Z,7Z,10Z,13Z,16Z)-DPA [cytoplasm]
- (MAR09974): leucine [extracellular region] + 3-Methylhistidine [cytoplasm] <=> leucine [cytoplasm] + 3-Methylhistidine [extracellular region]
- (MAR05898): arginine [cytoplasm] + homoserine [extracellular region] + Na+ [extracellular region] => arginine [extracellular region] + homoserine [cytoplasm] + Na+ [cytoplasm]. Genes: SLC7A6
- (MAR05420): Fe2+ [cytoplasm] => Fe2+ [mitochondrion]. Genes: SLC25A37 or SLC25A28
- (MAR11306): 3 3-methoxytyramine [cytoplasm] + 2 ATP [cytoplasm] + 2 H2O [cytoplasm] => 3 3-methoxytyramine [extracellular region] + 2 ADP [cytoplasm] + 2 H+ [cytoplasm] + 2 Pi [cytoplasm]
- (MAR04726): Hexanoyl Carnitine [peroxisome] <=> Hexanoyl Carnitine [cytoplasm]. Genes: SLC25A20
- (MAR11958): sphinganine [extracellular region] <=> sphinganine [cytoplasm]
- (MAR05320): glycine [extracellular region] + Na+ [extracellular region] => glycine [cytoplasm] + Na+ [cytoplasm]. Genes: SLC38A1 or SLC38A4 or SLC6A14 or SLC38A2 or SLC6A19
- (MAR10799): H+ [extracellular region] + Glutaminyl-Lysyl-Tryptophan [extracellular region] <=> H+ [cytoplasm] + Glutaminyl-Lysyl-Tryptophan [cytoplasm]. Genes: SLC15A1 or SLC15A2
- (MAR10172): ATP [cytoplasm] + H2O [cytoplasm] + leukotriene B5 [cytoplasm] => ADP [cytoplasm] + H+ [cytoplasm] + leukotriene B5 [extracellular region] + Pi [cytoplasm]
- (MAR00352): stearidonic acid [extracellular region] => stearidonic acid [cytoplasm]. Genes: CD36 or FABP4 or FABP5 or FABP6 or FABP7 or FABP9 or FABP3 or FABP2 or FABP1 or FABP12 or SLC27A1 or SLC27A4 or SLC27A6 or SLC27A3
- (MAR02712): L-carnitine [cytoplasm] + octadecatrienoylcarnitine [mitochondrion] <=> L-carnitine [mitochondrion] + octadecatrienoylcarnitine [cytoplasm]. Genes: SLC25A29 or SLC22A1 or SLC25A20 or SLC22A4 or SLC22A9
- (MAR02392): HCO3- [cytoplasm] + S-glutathionyl-2-4-dinitrobenzene [cytoplasm] + Chenodeoxycholate [extracellular region] => HCO3- [extracellular region] + S-glutathionyl-2-4-dinitrobenzene [extracellular region] + Chenodeoxycholate [cytoplasm]. Genes: SLCO1A2
- (MAR12831): ATP [cytoplasm] + H2O [cytoplasm] + rosuvastatin-5S-lactone [cytoplasm] => ADP [cytoplasm] + H+ [cytoplasm] + Pi [cytoplasm] + rosuvastatin-5S-lactone [extracellular region]. Genes: ABCG2
- (MAR00128): (7Z,10Z,13Z,16Z,19Z)-docosapentaenoylcarnitine [cytoplasm] <=> (7Z,10Z,13Z,16Z,19Z)-docosapentaenoylcarnitine [mitochondrion]. Genes: SLC25A20
- (MAR03481): phytanoyl-CoA [peroxisome] <=> phytanoyl-CoA [cytoplasm]. Genes: SCP2
- (MAR01331): prostaglandin D2 [endoplasmic reticulum] <=> prostaglandin D2 [cytoplasm]
- (MAR07961): 6beta-hydroxytestosterone [extracellular region] <=> 6beta-hydroxytestosterone [cytoplasm]
- (MAR11946): Methanethiol [extracellular region] <=> Methanethiol [cytoplasm]
- (MAR09740): (11Z,14Z,17Z)-eicosatrienoic acid [lysosome] => (11Z,14Z,17Z)-eicosatrienoic acid [cytoplasm]
- (MAR01688): 13-cis-retinoate [cytoplasm] <=> 13-cis-retinoate [nucleus]
- (MAR02379): palmitoleoyl-CoA [cytoplasm] <=> palmitoleoyl-CoA [mitochondrion]
- (MAR13077): chloride [cytoplasm] <=> chloride [mitochondrion]
- (MAR10911): H+ [extracellular region] + Seryl-Cysteinyl-Arginine [extracellular region] <=> H+ [cytoplasm] + Seryl-Cysteinyl-Arginine [cytoplasm]. Genes: SLC15A1 or SLC15A2
- (MAR00282): eicosanoate [extracellular region] => eicosanoate [cytoplasm]. Genes: CD36 or FABP4 or FABP5 or FABP6 or FABP7 or FABP9 or FABP3 or FABP2 or FABP1 or FABP12 or SLC27A1 or SLC27A4 or SLC27A6 or SLC27A3
- (MAR01541): NH4+ [peroxisome] <=> NH4+ [cytoplasm]
- (MAR05126): H+ [mitochondrial membrane] + proline [mitochondrion] => H+ [mitochondrion] + proline [cytoplasm]
- (MAR04888): H2O [cytoplasm] <=> H2O [mitochondrion]. Genes: AQP8
- (MAR00080): ATP [cytoplasm] + H2O [cytoplasm] => ADP [cytoplasm] + H+ [lysosome] + Pi [cytoplasm]. Genes: 192 alternative complexes formed from ATP6V0D1, ATP6V0E1, ATP6V1A, ATP6V1B1, ATP6V1C1, ATP6V1D, ATP6V1E1, ATP6V1F, ATP6V1G1, ATP6V1H, ATP6V0C, ATP6V0B, ATP6V0A1, ATP6V0A2, TCIRG1, ATP6V0A4, ATP6V1G2, ATP6V1G3, ATP6V1E2, ATP6V1C2, ATP6V1B2, ATP6V0D2
- (MAR10809): H+ [extracellular region] + Glutamyl-Methioninyl-Histidine [extracellular region] <=> H+ [cytoplasm] + Glutamyl-Methioninyl-Histidine [cytoplasm]. Genes: SLC15A1 or SLC15A2
- (MAR05716): cysteine [extracellular region] + Na+ [extracellular region] + proline [cytoplasm] => cysteine [cytoplasm] + Na+ [cytoplasm] + proline [extracellular region]. Genes: SLC7A6
- (MAR00356): omega-3-arachidonic acid [extracellular region] => omega-3-arachidonic acid [cytoplasm]. Genes: CD36 or FABP4 or FABP5 or FABP6 or FABP7 or FABP9 or FABP3 or FABP2 or FABP1 or FABP12 or SLC27A1 or SLC27A4 or SLC27A6 or SLC27A3
- (MAR01755): (9Z,12Z,15Z,18Z,21Z)-tetracosapentaenoylcarnitine [cytoplasm] <=> (9Z,12Z,15Z,18Z,21Z)-tetracosapentaenoylcarnitine [mitochondrion]. Genes: SLC25A20
- (MAR05475): alanine [extracellular region] + methionine [cytoplasm] <=> alanine [cytoplasm] + methionine [extracellular region]. Genes: SLC7A5
- (MAR04957): citrate [mitochondrion] => citrate [cytoplasm]
- (MAR05951): ornithine [extracellular region] + valine [cytoplasm] => ornithine [cytoplasm] + valine [extracellular region]. Genes: SLC7A9 and SLC3A1 and SLC7A6
- (MAR05599): glycine [extracellular region] + Na+ [extracellular region] + threonine [cytoplasm] => glycine [cytoplasm] + Na+ [cytoplasm] + threonine [extracellular region]. Genes: SLC7A5 or SLC7A6
- (MAR12267): HCO3- [extracellular region] + Isochenodeoxycholic acid; 3beta,7alpha-Dihydroxy-5beta-cholanic acid [cytoplasm] <=> HCO3- [cytoplasm] + Isochenodeoxycholic acid; 3beta,7alpha-Dihydroxy-5beta-cholanic acid [extracellular region]. Genes: SLC51A or SLC51B or SLCO1B3 or SLCO1B1
- (MAR08614): cob(II)alamin [cytoplasm] => cob(II)alamin [mitochondrion]. Genes: MMAA
- (MAR06073): HCO3- [extracellular region] + S-glutathionyl-ethacrynic acid [extracellular region] + taurolithocholate [cytoplasm] <=> HCO3- [cytoplasm] + S-glutathionyl-ethacrynic acid [cytoplasm] + taurolithocholate [extracellular region]. Genes: SLCO1A2 and SLCO1B3
- (MAR06102): GSH [extracellular region] + HCO3- [extracellular region] + prostaglandin E2 [cytoplasm] <=> GSH [cytoplasm] + HCO3- [cytoplasm] + prostaglandin E2 [extracellular region]. Genes: SLCO1A2 and SLCO1B3
- (MAR11593): ATP [cytoplasm] + H2O [cytoplasm] + 1-Eicosadienoylglycerophosphocholine (Delta 11,14) [cytoplasm] => ADP [cytoplasm] + H+ [cytoplasm] + Pi [cytoplasm] + 1-Eicosadienoylglycerophosphocholine (Delta 11,14) [extracellular region]. Genes: ABCA1 or ABCB4 or ATP10A or ATP8B1 or ATP8B2
- (MAR09680): OAA [peroxisome] <=> OAA [cytoplasm]
- (MAR11647): 20alpha-hydroxy-4-pregnen-3-one [extracellular region] + hydroxide [cytoplasm] <=> 20alpha-hydroxy-4-pregnen-3-one [cytoplasm] + hydroxide [extracellular region]. Genes: SLC19A1
- (MAR08491): dAMP [lysosome] <=> dAMP [cytoplasm]
- (MAR08834): Pi [Golgi apparatus] => Pi [cytoplasm]
- (MAR09174): itaconate [cytoplasm] <=> itaconate [mitochondrion]
- (MAR10915): H+ [extracellular region] + Seryl-Tryptophanyl-Histidine [extracellular region] <=> H+ [cytoplasm] + Seryl-Tryptophanyl-Histidine [cytoplasm]. Genes: SLC15A1 or SLC15A2
- (MAR04894): O2 [endoplasmic reticulum] <=> O2 [cytoplasm]
- (MAR10390): 3 Na+ [extracellular region] + N-acetyl-L-aspartate [extracellular region] <=> 3 Na+ [cytoplasm] + N-acetyl-L-aspartate [cytoplasm]
- (MAR10361): chloride [extracellular region] + malonate [cytoplasm] <=> chloride [cytoplasm] + malonate [extracellular region]
- (MAR12545): ATP [cytoplasm] + H2O [cytoplasm] + cerivastatin-M23 [cytoplasm] => ADP [cytoplasm] + H+ [cytoplasm] + Pi [cytoplasm] + cerivastatin-M23 [extracellular region]. Genes: ABCG2
- (MAR02916): hexacosanoylcarnitine [endoplasmic reticulum] + L-carnitine [cytoplasm] <=> hexacosanoylcarnitine [cytoplasm] + L-carnitine [endoplasmic reticulum]. Genes: SLC22A5
- (MAR05808): asparagine [cytoplasm] + homoserine [extracellular region] + Na+ [extracellular region] => asparagine [extracellular region] + homoserine [cytoplasm] + Na+ [cytoplasm]. Genes: SLC7A6
- (MAR06188): HCO3- [extracellular region] + prostaglandin D3 [cytoplasm] + S-glutathionyl-2-4-dinitrobenzene [extracellular region] <=> HCO3- [cytoplasm] + prostaglandin D3 [extracellular region] + S-glutathionyl-2-4-dinitrobenzene [cytoplasm]. Genes: SLCO1B1
- (MAR00173): octanoic acid [extracellular region] <=> octanoic acid [cytoplasm]. Genes: CD36 or FABP4 or FABP5 or FABP6 or FABP7 or FABP9 or FABP3 or FABP2 or FABP1 or FABP12 or SLC27A1 or SLC27A4 or SLC27A6 or SLC27A3
- (MAR08057): ebastine [extracellular region] <=> ebastine [cytoplasm]
- (MAR12476): ATP [cytoplasm] + H2O [cytoplasm] + AM19 (cyclosporine) [cytoplasm] => ADP [cytoplasm] + H+ [cytoplasm] + Pi [cytoplasm] + AM19 (cyclosporine) [extracellular region]
- (MAR06325): H+ [mitochondrial membrane] + histidine [cytoplasm] => H+ [mitochondrion] + histidine [mitochondrion]. Genes: SLC25A2
- (MAR10050): fatty acid-chylomicron pool [cytoplasm] => fatty acid-chylomicron pool [extracellular region]
- (MAR10806): H+ [extracellular region] + Glutamyl-Isoleucyl-Lysine [extracellular region] <=> H+ [cytoplasm] + Glutamyl-Isoleucyl-Lysine [cytoplasm]. Genes: SLC15A1 or SLC15A2
- (MAR12151): HCO3- [extracellular region] + 3-Dehydrocholic acid; 3oxo-7alpha,12alpha-Dihydroxy-5beta-cholan-24-oic acid [cytoplasm] <=> HCO3- [cytoplasm] + 3-Dehydrocholic acid; 3oxo-7alpha,12alpha-Dihydroxy-5beta-cholan-24-oic acid [extracellular region]. Genes: SLC51A or SLC51B or SLCO1B3 or SLCO1B1
- (MAR10164): ATP [cytoplasm] + H2O [cytoplasm] + (8Z,11Z,14Z)-Eicosatrienoic Acid [cytoplasm] => ADP [cytoplasm] + H+ [cytoplasm] + Pi [cytoplasm] + (8Z,11Z,14Z)-Eicosatrienoic Acid [extracellular region]
- (MAR07988): 5-alpha-dihydrotestosterone [endoplasmic reticulum] <=> 5-alpha-dihydrotestosterone [cytoplasm]
- (MAR08696): beta-carotene [extracellular region] <=> beta-carotene [cytoplasm]
- (MAR07645): D-alanine [extracellular region] + H+ [extracellular region] => D-alanine [cytoplasm] + H+ [cytoplasm]. Genes: SLC36A1
- (MAR08996): ATP [cytoplasm] + CoA [cytoplasm] + myristic acid [extracellular region] => AMP [cytoplasm] + myristoyl-CoA [cytoplasm] + PPi [cytoplasm]
- (MAR05730): cysteine [cytoplasm] + leucine [extracellular region] + Na+ [extracellular region] => cysteine [extracellular region] + leucine [cytoplasm] + Na+ [cytoplasm]. Genes: SLC7A6
- (MAR10148): 9(10)-EpOME [cytoplasm] + ATP [cytoplasm] + H2O [cytoplasm] => 9(10)-EpOME [extracellular region] + ADP [cytoplasm] + H+ [cytoplasm] + Pi [cytoplasm]
- (MAR10873): H+ [extracellular region] + Methionyl-Phenylalanyl-Arginine [extracellular region] <=> H+ [cytoplasm] + Methionyl-Phenylalanyl-Arginine [cytoplasm]. Genes: SLC15A1 or SLC15A2
- (MAR06292): H+ [cytoplasm] + isocitrate [cytoplasm] + oxalate [mitochondrion] => H+ [mitochondrion] + isocitrate [mitochondrion] + oxalate [cytoplasm]. Genes: SLC25A1
- (MAR05669): cysteine [cytoplasm] + Na+ [extracellular region] + tryptophan [extracellular region] => cysteine [extracellular region] + Na+ [cytoplasm] + tryptophan [cytoplasm]. Genes: SLC7A5 or SLC7A6
- (MAR06269): prostaglandin E3 [extracellular region] <=> prostaglandin E3 [cytoplasm]
- (MAR11841): squalene [cytoplasm] => squalene [extracellular region]
- (MAR12929): AM1Ac (cyclosporine) [endoplasmic reticulum] <=> AM1Ac (cyclosporine) [cytoplasm]
- (MAR02855): docosenoylcarnitine(11) [endoplasmic reticulum] + L-carnitine [cytoplasm] <=> docosenoylcarnitine(11) [cytoplasm] + L-carnitine [endoplasmic reticulum]. Genes: SLC22A5
- (MAR12095): (9Z,12Z,15Z,18Z,21Z)-tetracosapentaenoyl-CoA [cytoplasm] <=> (9Z,12Z,15Z,18Z,21Z)-tetracosapentaenoyl-CoA [mitochondrion]
- (MAR04864): succinate [cytoplasm] + sulfite [mitochondrion] <=> succinate [mitochondrion] + sulfite [cytoplasm]. Genes: SLC25A10
- (MAR11768): ATP [cytoplasm] + H2O [cytoplasm] + pregnenolone [cytoplasm] => ADP [cytoplasm] + H+ [cytoplasm] + Pi [cytoplasm] + pregnenolone [extracellular region]. Genes: ABCB1
- (MAR04870): malonate [cytoplasm] + Pi [mitochondrion] => malonate [mitochondrion] + Pi [cytoplasm]. Genes: SLC25A10
- (MAR06022): acetate [extracellular region] + AKG [cytoplasm] <=> acetate [cytoplasm] + AKG [extracellular region]. Genes: SLC16A1 or SLC16A7 or SLC16A8 or SLC16A3 or SLC16A6 or SLC16A4 or SLC16A5
- (MAR01882): cholate [extracellular region] + HCO3- [cytoplasm] + S-glutathionyl-ethacrynic acid [cytoplasm] <=> cholate [cytoplasm] + HCO3- [extracellular region] + S-glutathionyl-ethacrynic acid [extracellular region]. Genes: SLC7A9 or SLCO1A2 or SLCO1B3
- (MAR05012): N-acetyl-D-mannosamine [endoplasmic reticulum] => N-acetyl-D-mannosamine [extracellular region]
- (MAR12490): ATP [cytoplasm] + H2O [cytoplasm] + AM1c9 (cyclosporine) [cytoplasm] => ADP [cytoplasm] + H+ [cytoplasm] + Pi [cytoplasm] + AM1c9 (cyclosporine) [extracellular region]
- (MAR05615): alanine [extracellular region] + homoserine [cytoplasm] + Na+ [extracellular region] => alanine [cytoplasm] + homoserine [extracellular region] + Na+ [cytoplasm]. Genes: SLC7A5 or SLC7A6
- (MAR06386): glucose-6-phosphate [cytoplasm] + Pi [endoplasmic reticulum] => glucose-6-phosphate [endoplasmic reticulum] + Pi [cytoplasm]. Genes: SLC37A4
- (MAR09975): phenylalanine [extracellular region] + 3-Methylhistidine [cytoplasm] <=> phenylalanine [cytoplasm] + 3-Methylhistidine [extracellular region]
- (MAR07233): acetyl-CoA [cytoplasm] + heparan sulfate, degradation product 7 [lysosome] => CoA [cytoplasm] + H+ [lysosome] + heparan sulfate, degradation product 8 [lysosome]. Genes: HGSNAT
- (MAR08635): bilirubin [extracellular region] + HCO3- [cytoplasm] => bilirubin [cytoplasm] + HCO3- [extracellular region]. Genes: SLCO1B1
- (MAR01930): isocaproic-aldehyde [mitochondrion] => isocaproic-aldehyde [cytoplasm]
- (MAR05881): citrulline [cytoplasm] + Na+ [extracellular region] + proline [extracellular region] => citrulline [extracellular region] + Na+ [cytoplasm] + proline [cytoplasm]. Genes: SLC7A6
- (MAR05440): bilirubin [extracellular region] => bilirubin [cytoplasm]
- (MAR12546): cerivastatin-M23 [extracellular region] <=> cerivastatin-M23 [cytoplasm]
- (MAR00257): (13Z)-octadecenoic acid [cytoplasm] + ATP [cytoplasm] + H2O [cytoplasm] => (13Z)-octadecenoic acid [extracellular region] + ADP [cytoplasm] + H+ [cytoplasm] + Pi [cytoplasm]. Genes: ABCA1
- (MAR06359): deoxyguanosine [extracellular region] + 2 Na+ [extracellular region] => deoxyguanosine [cytoplasm] + 2 Na+ [cytoplasm]. Genes: SLC28A3
- (MAR09979): gamma-butyrobetaine [extracellular region] + Na+ [extracellular region] <=> gamma-butyrobetaine [cytoplasm] + Na+ [cytoplasm]
- (MAR08429): creatine [extracellular region] + 2 Na+ [extracellular region] => creatine [cytoplasm] + 2 Na+ [cytoplasm]. Genes: SLC6A8
- (MAR06199): glutathionyl-leukotriene C4 [extracellular region] + HCO3- [extracellular region] + prostaglandin F2alpha [cytoplasm] <=> glutathionyl-leukotriene C4 [cytoplasm] + HCO3- [cytoplasm] + prostaglandin F2alpha [extracellular region]. Genes: SLCO1B1
- (MAR02907): L-carnitine [endoplasmic reticulum] + tricosanoylcarnitine [cytoplasm] <=> L-carnitine [cytoplasm] + tricosanoylcarnitine [endoplasmic reticulum]. Genes: SLC22A5
- (MAR11323): N-acetylneuraminate [cytoplasm] => N-acetylneuraminate [extracellular region]
- (MAR00270): (7Z)-octadecenoic acid [extracellular region] => (7Z)-octadecenoic acid [cytoplasm]. Genes: CD36 or FABP4 or FABP5 or FABP6 or FABP7 or FABP9 or FABP3 or FABP2 or FABP1 or FABP12 or SLC27A1 or SLC27A4 or SLC27A6 or SLC27A3
- (MAR06273): prostaglandin H2 [extracellular region] <=> prostaglandin H2 [cytoplasm]. Genes: SLC22A10
- (MAR09059): 5-hydroxyindoleacetate [extracellular region] + sulfate [cytoplasm] <=> 5-hydroxyindoleacetate [cytoplasm] + sulfate [extracellular region]. Genes: SLC4A1
- (MAR10810): H+ [extracellular region] + Glutamyl-Threonine [extracellular region] <=> H+ [cytoplasm] + Glutamyl-Threonine [cytoplasm]. Genes: SLC15A1 or SLC15A2
- (MAR05517): methionine [extracellular region] + proline [cytoplasm] <=> methionine [cytoplasm] + proline [extracellular region]. Genes: SLC7A5
- (MAR08044): edaravone [extracellular region] <=> edaravone [cytoplasm]
- (MAR08945): DHA [extracellular region] + Na+ [extracellular region] => DHA [cytoplasm] + Na+ [cytoplasm]. Genes: SLC27A1 or SLC27A4 or SLC27A6 or SLC27A3
- (MAR01666): cholate [mitochondrion] => cholate [cytoplasm]. Genes: SLC27A2 or SLC27A5
- (MAR05060): serine [lysosome] => serine [cytoplasm]. Genes: SLC36A1
- (MAR05041): deoxyguanosine [extracellular region] + Na+ [extracellular region] => deoxyguanosine [cytoplasm] + Na+ [cytoplasm]. Genes: SLC28A2
- (MAR12948): fluvastatin [peroxisome] <=> fluvastatin [cytoplasm]
- (MAR09197): Fe2+ [cytoplasm] => Fe2+ [extracellular region]. Genes: SLC40A1
- (MAR05805): cysteine [cytoplasm] + homoserine [extracellular region] + Na+ [extracellular region] => cysteine [extracellular region] + homoserine [cytoplasm] + Na+ [cytoplasm]. Genes: SLC7A6
- (MAR10860): H+ [extracellular region] + Lysyl-Glutamyl-Glutamate [extracellular region] <=> H+ [cytoplasm] + Lysyl-Glutamyl-Glutamate [cytoplasm]. Genes: SLC15A1 or SLC15A2
- (MAR01705): Fatty Acid 9-Cis-Retinol [cytoplasm] => Fatty Acid 9-Cis-Retinol [extracellular region]
- (MAR12275): Lithocholic acid-24glucuronide, CDCA-24G [endoplasmic reticulum] <=> Lithocholic acid-24glucuronide, CDCA-24G [cytoplasm]
- (MAR06190): glutathionyl-leukotriene C4 [extracellular region] + HCO3- [extracellular region] + prostaglandin E1 [cytoplasm] <=> glutathionyl-leukotriene C4 [cytoplasm] + HCO3- [cytoplasm] + prostaglandin E1 [extracellular region]. Genes: SLCO1B1
- (MAR11726): ATP [cytoplasm] + H2O [cytoplasm] + Sm (D18:0/25:0), Sphingomyelin [cytoplasm] => ADP [cytoplasm] + H+ [cytoplasm] + Pi [cytoplasm] + Sm (D18:0/25:0), Sphingomyelin [extracellular region]. Genes: ABCC1 or ABCB1
- (MAR09185): D-ribulose [extracellular region] <=> D-ribulose [cytoplasm]
- (MAR05678): alanine [cytoplasm] + Na+ [extracellular region] + phenylalanine [extracellular region] => alanine [extracellular region] + Na+ [cytoplasm] + phenylalanine [cytoplasm]. Genes: SLC7A6
- (MAR11312): ATP [cytoplasm] + GSSG [cytoplasm] + H2O [cytoplasm] => ADP [cytoplasm] + GSSG [extracellular region] + H+ [cytoplasm] + Pi [cytoplasm]
- (MAR08127): heptaglutamyl-folate(THF) [cytoplasm] => heptaglutamyl-folate(THF) [lysosome]
- (MAR07119): 7,12-dimethylbenz[a]anthracene [extracellular region] => 7,12-dimethylbenz[a]anthracene [cytoplasm]
- (MAR01772): 5beta-cholestane-3alpha,7alpha,12alpha,26-tetrol [cytoplasm] <=> 5beta-cholestane-3alpha,7alpha,12alpha,26-tetrol [mitochondrion]
- (MAR02116): H+ [mitochondrial membrane] + vitamin D3 [cytoplasm] => H+ [mitochondrion] + vitamin D3 [mitochondrion]. Genes: FOSL1
- (MAR05966): asparagine [cytoplasm] + histidine [extracellular region] => asparagine [extracellular region] + histidine [cytoplasm]. Genes: SLC7A9 and SLC3A1 and SLC7A6
- (MAR12248): ATP [cytoplasm] + H2O [cytoplasm] + Hyocholic acid-24glucuronide, HCA-24G [cytoplasm] => ADP [cytoplasm] + H+ [cytoplasm] + Pi [cytoplasm] + Hyocholic acid-24glucuronide, HCA-24G [extracellular region]. Genes: ABCC2 or ABCB11 or ABCG2 or ABCC3
- (MAR00308): henicosanoic acid [extracellular region] => henicosanoic acid [cytoplasm]. Genes: CD36 or FABP4 or FABP5 or FABP6 or FABP7 or FABP9 or FABP3 or FABP2 or FABP1 or FABP12 or SLC27A1 or SLC27A4 or SLC27A6 or SLC27A3
- (MAR05732): asparagine [cytoplasm] + leucine [extracellular region] + Na+ [extracellular region] => asparagine [extracellular region] + leucine [cytoplasm] + Na+ [cytoplasm]. Genes: SLC7A6
- (MAR01480): leucine [cytoplasm] <=> leucine [mitochondrion]
- (MAR07779): NADPH [cytoplasm] => NADPH [peroxisome]
- (MAR05672): asparagine [cytoplasm] + Na+ [extracellular region] + tryptophan [extracellular region] => asparagine [extracellular region] + Na+ [cytoplasm] + tryptophan [cytoplasm]. Genes: SLC7A5 or SLC7A6
- (MAR10890): H+ [extracellular region] + Phenylalanyl-Tyrosine [extracellular region] <=> H+ [cytoplasm] + Phenylalanyl-Tyrosine [cytoplasm]. Genes: SLC15A1 or SLC15A2
- (MAR04479): Sebacoyl Carnitine [peroxisome] <=> Sebacoyl Carnitine [cytoplasm]. Genes: SLC25A20
- (MAR06157): glutathionyl-leukotriene C4 [extracellular region] + HCO3- [extracellular region] + leukotriene F4 [cytoplasm] <=> glutathionyl-leukotriene C4 [cytoplasm] + HCO3- [cytoplasm] + leukotriene F4 [extracellular region]. Genes: SLCO1B1
- (MAR09633): dgpi_prot heparan sulfate [endoplasmic reticulum] <=> dgpi_prot heparan sulfate [cytoplasm]
- (MAR01306): prostaglandin G2 [endoplasmic reticulum] <=> prostaglandin G2 [cytoplasm]
- (MAR01827/MAR07742): cholesterol-ester pool [extracellular region] <=> cholesterol-ester pool [cytoplasm]
- (MAR02695): (5Z,8Z,11Z)-eicosatrienoylcarnitine [cytoplasm] + L-carnitine [mitochondrion] <=> (5Z,8Z,11Z)-eicosatrienoylcarnitine [mitochondrion] + L-carnitine [cytoplasm]. Genes: SLC25A29 or SLC22A1 or SLC25A20 or SLC22A4 or SLC22A9
- (MAR10488): dihydrobiopterin [extracellular region] <=> dihydrobiopterin [cytoplasm]
- (MAR12295): HCO3- [extracellular region] + Taurohyocholic acid; N-(3alpha,6alpha,7alpha-Trihydroxy-5beta-cholan-24-oyl)taurine [cytoplasm] <=> HCO3- [cytoplasm] + Taurohyocholic acid; N-(3alpha,6alpha,7alpha-Trihydroxy-5beta-cholan-24-oyl)taurine [extracellular region]. Genes: SLC51A or SLC51B or SLCO1B3 or SLCO1B1
- (MAR08222): fucosyl-galactosylgloboside [Golgi apparatus] <=> fucosyl-galactosylgloboside [cytoplasm]
- (MAR10885): H+ [extracellular region] + Phenylalanyl-Phenylalaninyl-Threonine [extracellular region] <=> H+ [cytoplasm] + Phenylalanyl-Phenylalaninyl-Threonine [cytoplasm]. Genes: SLC15A1 or SLC15A2
- (MAR08875): 6-deoxy-L-galactose [lysosome] => 6-deoxy-L-galactose [cytoplasm]
- (MAR07743): GDP [Golgi apparatus] + H+ [Golgi apparatus] <=> GDP [cytoplasm] + H+ [cytoplasm]. Genes: KPNA6 or XPO6 or XPO7
- (MAR11581): ATP [cytoplasm] + H2O [cytoplasm] + nervonic acid [extracellular region] => ADP [cytoplasm] + H+ [cytoplasm] + nervonic acid [cytoplasm] + Pi [cytoplasm]. Genes: SLC27A1 or SLC27A4 or SLC27A6 or SLC27A2 or SLC27A5 or SLC27A3
- (MAR05698): Na+ [extracellular region] + phenylalanine [cytoplasm] + tyrosine [extracellular region] => Na+ [cytoplasm] + phenylalanine [extracellular region] + tyrosine [cytoplasm]. Genes: SLC7A6
- (MAR08918): lysine [cytoplasm] <=> lysine [nucleus]
- (MAR10486): Glycylproline [extracellular region] <=> Glycylproline [cytoplasm]
- (MAR05480): alanine [extracellular region] + leucine [cytoplasm] <=> alanine [cytoplasm] + leucine [extracellular region]. Genes: SLC7A5
- (MAR01617): Phytanate [extracellular region] <=> Phytanate [cytoplasm]
- (MAR00375): (6Z,9Z,12Z,15Z,18Z,21Z)-THA [cytoplasm] + ATP [cytoplasm] + H2O [cytoplasm] => (6Z,9Z,12Z,15Z,18Z,21Z)-THA [extracellular region] + ADP [cytoplasm] + H+ [cytoplasm] + Pi [cytoplasm]. Genes: ABCA1
- (MAR12297): ATP [cytoplasm] + H2O [cytoplasm] + Tauroursodeoxycholic acid 3-sulfate [cytoplasm] => ADP [cytoplasm] + H+ [cytoplasm] + Pi [cytoplasm] + Tauroursodeoxycholic acid 3-sulfate [extracellular region]. Genes: ABCC2 or ABCG2 or ABCC3 or ABCC4
- (MAR10817): H+ [extracellular region] + Glycyl-Tyrosyl-Lysine [extracellular region] <=> H+ [cytoplasm] + Glycyl-Tyrosyl-Lysine [cytoplasm]. Genes: SLC15A1 or SLC15A2
- (MAR11625): ATP [cytoplasm] + H2O [cytoplasm] + 1-Palmitoylglycerophosphoethanolamine [cytoplasm] => ADP [cytoplasm] + H+ [cytoplasm] + Pi [cytoplasm] + 1-Palmitoylglycerophosphoethanolamine [extracellular region]. Genes: ATP11A or ATP11C
- (MAR09788): palmitate [lysosome] => palmitate [cytoplasm]
- (MAR12256): ATP [cytoplasm] + H2O [cytoplasm] + Hyodeoxycholic acid-24glucuronide, HDCA-24G [cytoplasm] => ADP [cytoplasm] + H+ [cytoplasm] + Pi [cytoplasm] + Hyodeoxycholic acid-24glucuronide, HDCA-24G [extracellular region]. Genes: ABCC2 or ABCB11 or ABCG2 or ABCC3
- (MAR07715): UMP [lysosome] <=> UMP [cytoplasm]
- (MAR00220): glycochenodeoxycholate [peroxisome] <=> glycochenodeoxycholate [cytoplasm]
- (MAR05986): citrulline [extracellular region] + isoleucine [cytoplasm] => citrulline [cytoplasm] + isoleucine [extracellular region]. Genes: SLC7A9 and SLC3A1 and SLC7A6
- (MAR07590): acylglycerone-phosphate [peroxisome] <=> acylglycerone-phosphate [cytoplasm]
- (MAR12445): 6-hydroxy-fluvastatin-glucuronide [extracellular region] <=> 6-hydroxy-fluvastatin-glucuronide [cytoplasm]
- (MAR12906): 4-OH-midazolam-glucuronide [endoplasmic reticulum] <=> 4-OH-midazolam-glucuronide [cytoplasm]
- (MAR11635/MAR11707): Sm (D18:1/17:0), Sphingomyelin [extracellular region] <=> Sm (D18:1/17:0), Sphingomyelin [cytoplasm]
- (MAR02679): eicosanoylcarnitine [cytoplasm] + L-carnitine [mitochondrion] <=> eicosanoylcarnitine [mitochondrion] + L-carnitine [cytoplasm]. Genes: SLC25A29 or SLC22A1 or SLC25A20 or SLC22A4 or SLC22A9
- (MAR07284): [protein]-L-asparagine [endoplasmic reticulum] <=> [protein]-L-asparagine [lysosome]
- (MAR10877): H+ [extracellular region] + Phenylalanyl-Glutaminyl-Phenylalanine [extracellular region] <=> H+ [cytoplasm] + Phenylalanyl-Glutaminyl-Phenylalanine [cytoplasm]. Genes: SLC15A1 or SLC15A2
- (MAR02845): (8Z,11Z)-eicosadienoylcarnitine [endoplasmic reticulum] + L-carnitine [cytoplasm] <=> (8Z,11Z)-eicosadienoylcarnitine [cytoplasm] + L-carnitine [endoplasmic reticulum]. Genes: SLC22A5
- (MAR01396): ATP [cytoplasm] + glycine [cytoplasm] + H2O [cytoplasm] => ADP [cytoplasm] + glycine [extracellular region] + H+ [cytoplasm] + Pi [cytoplasm]. Genes: SLC32A1
- (MAR05051): cysteine [lysosome] => cysteine [cytoplasm]. Genes: SLC36A1
- (MAR12971): Nitropyridine metabolite of nifedipine [endoplasmic reticulum] <=> Nitropyridine metabolite of nifedipine [cytoplasm]
- (MAR12185): HCO3- [extracellular region] + Coprostanol [cytoplasm] <=> HCO3- [cytoplasm] + Coprostanol [extracellular region]. Genes: SLC51A or SLC51B or SLCO1B3 or SLCO1B1
- (MAR05610): alanine [extracellular region] + leucine [cytoplasm] + Na+ [extracellular region] => alanine [cytoplasm] + leucine [extracellular region] + Na+ [cytoplasm]. Genes: SLC7A5 or SLC7A6
- (MAR01734): taurochenodeoxycholate [peroxisome] <=> taurochenodeoxycholate [cytoplasm]
- (MAR05335): H+ [cytoplasm] + histidine [extracellular region] + 2 Na+ [extracellular region] => H+ [extracellular region] + histidine [cytoplasm] + 2 Na+ [cytoplasm]. Genes: SLC38A3
- (MAR02406): citrate [cytoplasm] + oxalate [mitochondrion] <=> citrate [mitochondrion] + oxalate [cytoplasm]. Genes: SLC25A1
- (MAR04885): H2O [extracellular region] <=> H2O [cytoplasm]. Genes: AQP1 or AQP10 or AQP2 or AQP3 or AQP4 or AQP5 or AQP7 or AQP8 or AQP6 or AQP7B or SLC5A1
- (MAR09624): AKG [cytoplasm] + estrone 3-sulfate [extracellular region] => AKG [extracellular region] + estrone 3-sulfate [cytoplasm]. Genes: SLC22A7 or SLC22A11
- (MAR06921): 5 H+ [mitochondrion] + NADH [mitochondrion] + ubiquinone [mitochondrion] => 4 H+ [mitochondrial membrane] + NAD+ [mitochondrion] + ubiquinol [mitochondrion]. Genes: NDUFAB1 and NDUFB3 and NDUFA1 and NDUFA2 and NDUFA3 and COXFA4 and NDUFA5 and NDUFA6 and NDUFA8 and NDUFA9 and NDUFA10 and NDUFA11 and NDUFA12 and NDUFA13 and NDUFB1 and NDUFB2 and NDUFB4 and NDUFB5 and NDUFB6 and NDUFB7 and NDUFB8 and NDUFB9 and NDUFB10 and NDUFB11 and NDUFC1 and NDUFC2 and NDUFS1 and NDUFS2 and NDUFS3 and NDUFS4 and NDUFS5 and NDUFS6 and NDUFS7 and NDUFS8 and NDUFV1 and NDUFV2 and NDUFV3 and MT-ND1 and MT-ND2 and MT-ND3 and MT-ND4L and MT-ND4 and MT-ND5 and MT-ND6
- (MAR05827): glycine [extracellular region] + lysine [cytoplasm] + Na+ [extracellular region] => glycine [cytoplasm] + lysine [extracellular region] + Na+ [cytoplasm]. Genes: SLC7A6
- (MAR08299): galfucgalacglcgal14acglcgalgluside heparan sulfate [Golgi apparatus] <=> galfucgalacglcgal14acglcgalgluside heparan sulfate [cytoplasm]
- (MAR05043): H+ [mitochondrial membrane] + Pi [cytoplasm] => H+ [mitochondrion] + Pi [mitochondrion]. Genes: SLC25A3
- (MAR06184): glutathionyl-leukotriene C4 [extracellular region] + HCO3- [extracellular region] + prostaglandin D2 [cytoplasm] <=> glutathionyl-leukotriene C4 [cytoplasm] + HCO3- [cytoplasm] + prostaglandin D2 [extracellular region]. Genes: SLCO1B1
- (MAR08214): digalactosylceramidesulfate [extracellular region] <=> digalactosylceramidesulfate [cytoplasm]
- (MAR12157): ATP [cytoplasm] + H2O [cytoplasm] + 3-dehydro-Lithocholate [cytoplasm] => ADP [cytoplasm] + H+ [cytoplasm] + Pi [cytoplasm] + 3-dehydro-Lithocholate [extracellular region]. Genes: ABCC2 or ABCB11 or ABCC3
- (MAR06058): chloride [extracellular region] => chloride [cytoplasm]. Genes: SLC26A7 or SLC26A9
- (MAR06035): acetate [extracellular region] + retinoate [cytoplasm] <=> acetate [cytoplasm] + retinoate [extracellular region]. Genes: SLC16A1 or SLC16A7 or SLC16A8 or SLC16A3 or SLC16A6 or SLC16A4 or SLC16A5
- (MAR05014): dihydrothymine [mitochondrion] => dihydrothymine [cytoplasm]
- (MAR05900): histidine [cytoplasm] + homoserine [extracellular region] + Na+ [extracellular region] => histidine [extracellular region] + homoserine [cytoplasm] + Na+ [cytoplasm]. Genes: SLC7A6
- (MAR00444): glycerol [extracellular region] <=> glycerol [cytoplasm]. Genes: AQP3 or AQP7 or AQP7B
- (MAR08995): taurine [cytoplasm] => taurine [extracellular region]
- (MAR03020): (15Z)-tetracosenoyl-CoA [cytoplasm] => (15Z)-tetracosenoyl-CoA [peroxisome]. Genes: ABCD1
- (MAR05566): homoserine [extracellular region] + proline [cytoplasm] <=> homoserine [cytoplasm] + proline [extracellular region]. Genes: SLC7A5
- (MAR11783): N-methylsalsolinol [extracellular region] <=> N-methylsalsolinol [cytoplasm]. Genes: SLC22A2
- (MAR12840): simvastatin dihydroxy acid form [extracellular region] <=> simvastatin dihydroxy acid form [cytoplasm]
- (MAR12987): Torasemide-M1 [endoplasmic reticulum] <=> Torasemide-M1 [cytoplasm]
- (MAR06586): (S)-3-hydroxytetradecanoyl-CoA [cytoplasm] <=> (S)-3-hydroxytetradecanoyl-CoA [mitochondrion]. Genes: DBI
- (MAR12926): acetaminophen/paracetamol [endoplasmic reticulum] <=> acetaminophen/paracetamol [cytoplasm]
- (MAR05105): H+ [cytoplasm] + ornithine [mitochondrion] => H+ [mitochondrion] + ornithine [cytoplasm]. Genes: SLC25A2 or SLC25A15
- (MAR02127): calcitriol [cytoplasm] <=> calcitriol [mitochondrion]
- (MAR08343): L-arabitol [cytoplasm] => L-arabitol [extracellular region]
- (MAR06168): HCO3- [extracellular region] + prostaglandin A2 [cytoplasm] + S-glutathionyl-ethacrynic acid [extracellular region] <=> HCO3- [cytoplasm] + prostaglandin A2 [extracellular region] + S-glutathionyl-ethacrynic acid [cytoplasm]. Genes: SLCO1B1
- (MAR06020): pyruvate [extracellular region] + retinoate [cytoplasm] <=> pyruvate [cytoplasm] + retinoate [extracellular region]. Genes: SLC16A1 or SLC16A7 or SLC16A8 or SLC16A3 or SLC16A6 or SLC16A4 or SLC16A5
- (MAR07796): UTP [cytoplasm] <=> UTP [nucleus]. Genes: LENG9 or NUP62CL or (NUP107 and NUP133 and NUP160 and NUP37 and NUP43 and NUP85 and NUP98) or NUP153 or NUP155 or NUP188 or NUP205 or NUP214 or NUP35 or NUP42 or NUP50 or NUP54 or NUP58 or NUP62 or NUP88 or NUP93 or NUP210L or NUP210 or RANBP2
- (MAR02744): L-carnitine [cytoplasm] + linoleic-carnitine [mitochondrion] <=> L-carnitine [mitochondrion] + linoleic-carnitine [cytoplasm]. Genes: SLC25A29 or SLC22A1 or SLC25A20 or SLC22A4 or SLC22A9
- (MAR11814): 5-methoxytryptophol [extracellular region] <=> 5-methoxytryptophol [cytoplasm]. Genes: SLC22A8 or SLC22A6
- (MAR00107): stearoylcarnitine [cytoplasm] <=> stearoylcarnitine [mitochondrion]. Genes: SLC25A20
- (MAR06069): HCO3- [extracellular region] + lithocholate [cytoplasm] + S-glutathionyl-2-4-dinitrobenzene [extracellular region] <=> HCO3- [cytoplasm] + lithocholate [extracellular region] + S-glutathionyl-2-4-dinitrobenzene [cytoplasm]. Genes: SLCO1A2 and SLCO1B3
- (MAR07770): sulfate [lysosome] <=> sulfate [cytoplasm]
- (MAR01702): 25(R)DHCA-CoA [endoplasmic reticulum] + 2 ATP [endoplasmic reticulum] + 2 H2O [endoplasmic reticulum] => 25(R)DHCA-CoA [peroxisome] + 2 ADP [endoplasmic reticulum] + 2 H+ [endoplasmic reticulum] + 2 Pi [endoplasmic reticulum]
- (MAR12560): ATP [cytoplasm] + H2O [cytoplasm] + cysteine-conjugate-acetaminophen [cytoplasm] => ADP [cytoplasm] + H+ [cytoplasm] + Pi [cytoplasm] + cysteine-conjugate-acetaminophen [extracellular region]
- (MAR05736): isoleucine [cytoplasm] + leucine [extracellular region] + Na+ [extracellular region] => isoleucine [extracellular region] + leucine [cytoplasm] + Na+ [cytoplasm]. Genes: SLC7A6
- (MAR06290): H+ [cytoplasm] + isocitrate [cytoplasm] + succinate [mitochondrion] => H+ [mitochondrion] + isocitrate [mitochondrion] + succinate [cytoplasm]. Genes: SLC25A1
- (MAR05676): isoleucine [cytoplasm] + Na+ [extracellular region] + tryptophan [extracellular region] => isoleucine [extracellular region] + Na+ [cytoplasm] + tryptophan [cytoplasm]. Genes: SLC7A5 or SLC7A6
- (MAR08914): leukotriene A4 [endoplasmic reticulum] <=> leukotriene A4 [cytoplasm]
- (MAR05854): Na+ [extracellular region] + ornithine [cytoplasm] + tryptophan [extracellular region] => Na+ [cytoplasm] + ornithine [extracellular region] + tryptophan [cytoplasm]. Genes: SLC7A6
- (MAR05114): serine [cytoplasm] => serine [mitochondrion]. Genes: SFXN1 or SFXN3
- (MAR04626/MAR11255): Hexadecanedioic Acid Mono-L-Carnitine Ester [extracellular region] <=> Hexadecanedioic Acid Mono-L-Carnitine Ester [cytoplasm]
- (MAR07330): G00022 [Golgi apparatus] => G00022 [extracellular region]
- (MAR00929): PAPS [lysosome] <=> PAPS [cytoplasm]
- (MAR06212): HCO3- [extracellular region] + prostaglandin I2 [cytoplasm] + S-glutathionyl-2-4-dinitrobenzene [extracellular region] <=> HCO3- [cytoplasm] + prostaglandin I2 [extracellular region] + S-glutathionyl-2-4-dinitrobenzene [cytoplasm]. Genes: SLCO1B1
- (MAR12556): ATP [cytoplasm] + H2O [cytoplasm] + cyclosporine [cytoplasm] => ADP [cytoplasm] + H+ [cytoplasm] + Pi [cytoplasm] + cyclosporine [extracellular region]. Genes: ABCB1
- (MAR12265): Hyocholic acid; gamma-Muricholate [endoplasmic reticulum] <=> Hyocholic acid; gamma-Muricholate [cytoplasm]
- (MAR12160): 2 Na+ [extracellular region] + 3-dehydro-Lithocholate [extracellular region] => 2 Na+ [cytoplasm] + 3-dehydro-Lithocholate [cytoplasm]. Genes: SLC10A2 or SLC10A1
- (MAR11632/MAR11701): Sm (D18:1/15:0), Sphingomyelin [extracellular region] <=> Sm (D18:1/15:0), Sphingomyelin [cytoplasm]
- (MAR06916): ADP [mitochondrion] + 3 H+ [mitochondrial membrane] + Pi [mitochondrion] => ATP [mitochondrion] + 2 H+ [mitochondrion] + H2O [mitochondrion]. Genes: ATP5PB and ATP5MC1 and ATP5MC2 and ATP5MC3 and ATP5F1E and ATP5PD and ATP5ME and ATP5PF and ATP5MG and ATP5MJ and MT-ATP6 and MT-ATP8 and ATP5F1A and ATP5F1B and ATP5F1D and ATP5F1C and ATP5MF and ATP5MK and ATP5PO
- (MAR05347): PPi [endoplasmic reticulum] <=> PPi [cytoplasm]
- (MAR02748): gamma-linolenoylcarnitine [cytoplasm] + L-carnitine [mitochondrion] <=> gamma-linolenoylcarnitine [mitochondrion] + L-carnitine [cytoplasm]. Genes: SLC25A29 or SLC22A1 or SLC25A20 or SLC22A4 or SLC22A9

Group: transport reactions (part 15 of 19)
